Organism: Schrenkiella parvula
Source: MapMan bin assignment (PLAZA 5.0)

Genes assigned to this bin (6):
Sp1g05600, Sp7g36470, Sp1g29280, Sp5g31830, Sp7g07940, Sp1g18740

MapMan bin: Solute transport > carrier-mediated transport > DMT superfamily > NST-TPT group > nucleotide sugar transporter (URGT/UXT)
Identifier: 24.2.1.1.3
Parent bin: Solute transport > carrier-mediated transport > DMT superfamily > NST-TPT group
